Organism: Oceanobacillus arenosus. Proteins placed by automatic annotation (unreviewed entries).

Sub-pathway: CTP from cytidine
Step 1 of 3: uridine/cytidine kinase (EC 2.7.1.48). Genes: udk (CWR48_09500, A0A3D8PVH2)
  cytidine + ATP = CMP + ADP + H(+) [RHEA:24674]
  uridine + ATP = UMP + ADP + H(+) [RHEA:16825]

Pathway: CTP biosynthesis via salvage pathway (pyrimidine metabolism) in Oceanobacillus arenosus.
